desmosterolosis pathway
Chlorocebus sabaeus, Rat Genome Database Pathway Ontology annotations

A rare autosomal recessive disorder likely resulting from alteration in cholesterol metabolism. Desmosterol, a precursor of cholesterol, is present in elevated amounts.

Identifier: PW:0002106
Synonyms: desmosterolosis disease pathway
Parent terms: is a inborn error of lipid metabolism pathway
Evidence codes: ISO sequence orthology

Genes annotated directly: ISO from SMPDB (22):
FDFT1, CYP51A1, LIPA, MSMO1, MVD, MVK, EBP, DHCR24, SOAT1, IDI1, FDPS, TM7SF2, HMGCS1, GGPS1, NSDHL, SC5D, PMVK, LSS, HMGCR, ACAT2, HSD17B7, SQLE
